Pathway: Fluid shear stress and atherosclerosis - Panthera uncia (snow leopard)
KEGG pathway puc05418
Organism: Panthera uncia (snow leopard) (Eukaryotes > Animals > Mammals > Carnivora)
The steps and any description are KEGG's general ones. This genome's genes are matched to them by orthology.
Class: Human Diseases > Cardiovascular disease

## Interactions and regulation (reference wiring, genes placed by orthology)
  Key: -> activation, -| inhibition, => induced expression, =| repressed expression, --- binding, -+- dissociation, ..> indirect effect, -/- lost interaction, ... state change.
  Tetrahydrobiopterin is linked to NOS3 (relation type not given)
  NOS3 -> Nitric oxide
  Heparan sulfate/Chondroitin sulfate/Hyaluronate --- GPC1 group (GPC1, SDC1, SDC2, SDC4)
  GPC1 group -> the complex of NOS3 + CAV1/CAV2/CAV3 + CALML4 group (CALML4, CALM1, CALML6, CALM3, CALM2, 125918569 [CALM], 125918572 [CALM], 125923752 [CALM], 125931555 [CALM]) + HSP90AA1/HSP90AB1/HSP90B1 (indirect effect)
  Calcium cation -> NOS3 (indirect effect)
  KEAP1 -+- NFE2L2
  NFE2L2 => HMOX1; MGST1 group (MGST1, MGST2, MGST3, GSTO1, GSTO2, GSTP1, 125912286 [GST], 125912288 [GST], 125914029 [GST], 125914031 [GST], 125914033 [GST], 125914034 [GST], 125914630 [GST], 125938214 [GST], 125938572 [GST], 125938573 [GST], 125938574 [GST], 125938576 [GST]); NQO1; SQSTM1; TXN2/125913623 [TXN]; NOS3; NPPC; ASS1; THBD; PLAT
  PECAM1 -> PIK3CD group (PIK3CD, PIK3CB, PIK3CA, PIK3R3, PIK3R2, PIK3R1) (indirect effect)
  PIK3CD group -> AKT1/AKT2/AKT3; ITGA2B/ITGAV/ITGB3 (indirect effect)
  AKT1/AKT2/AKT3 -> NOS3 (phosphorylation)
  ITGA2B/ITGAV/ITGB3 -> SRC
  SRC -> PTK2 (phosphorylation)
  PTK2 -> AKT1/AKT2/AKT3 (indirect effect)
  PTK2 -> ARHGEF2
  ARHGEF2 -> RHOA
  RHOA -> ACTG1/ACTB
  the complex of CDH5 + KDR + CTNNB1 -> PRKAA2/PRKAA1; PIK3CD group (indirect effect)
  MAP2K5 -> MAPK7 (phosphorylation)
  MAPK7 -> NFE2L2 (phosphorylation)
  MEF2A/MEF2C => KLF2
  KLF2 => HMOX1; MGST1 group; NQO1; SQSTM1; TXN2/125913623 [TXN]; NOS3; NPPC; ASS1; THBD; PLAT
  KLF2 --- NFKB1/RELA
  NFKB1/RELA => MMP9/125918162 [MMP2]/125918164 [MMP2]; 125909105 [CTSL] group (125909105 [CTSL], 125909195 [CTSL], 125909260 [CTSL], 125909385 [CTSL], 125909644 [CTSL], 125909870 [CTSL], 125910034 [CTSL], 125911719 [CTSL]); 125926808 [CCL2]; VCAM1; ICAM1; SELE; TNF; IL1A/IL1B; IFNG; PDGFA/PDGFB; EDN1; VEGFA
  NFE2L2 -> DUSP1 (indirect effect)
  DUSP1 -| MAPK8 group (MAPK8, MAPK9, 125916877 [JNK], 125917114 [JNK]); MAPK12 group (MAPK12, MAPK11, MAPK13, MAPK14) (phosphorylation)
  MAPK12 group -> FOS/JUN (phosphorylation)
  FOS/JUN => MMP9/125918162 [MMP2]/125918164 [MMP2]; 125909105 [CTSL] group; 125926808 [CCL2]; VCAM1; ICAM1; SELE; TNF; IL1A/IL1B; IFNG; PDGFA/PDGFB; EDN1; VEGFA
  MAPK8 group -> FOS/JUN (phosphorylation)
  the complex of CDH5 + PECAM1 + KDR -> ITGAV/ITGB3 (indirect effect)
  ITGAV/ITGB3 -> NFKB1/RELA (indirect effect)
  TNFRSF1A -> MAP3K7; MAP3K5 (indirect effect)
  MAP3K7 -> IKBKG/CHUK/IKBKB (phosphorylation)
  IKBKG/CHUK/IKBKB -> NFKB1/RELA (indirect effect)
  MAP3K5 -> MAP2K4/MAP2K7; MAP2K4/MAP2K6 (phosphorylation)
  MAP2K4/MAP2K6 -> MAPK12 group (phosphorylation)
  MAP2K4/MAP2K7 -> MAPK8 group (phosphorylation)
  IL1R1/IL1R2 -> MAP3K7; MAP3K5 (indirect effect)
  TP53 --- SUMO1 group (SUMO1, SUMO3, SUMO2, 125911665 [SUMO], 125923027 [SUMO], 125923550 [SUMO], 125929494 [SUMO], 125931041 [SUMO], 125931884 [SUMO], 125933706 [SUMO])
  BMP4 -> BMPR2 group (BMPR2, ACVR2A, ACVR2B, ACVR1, BMPR1A, BMPR1B)
  BMPR2 group -> the complex of NOX1 + 125916509 [CYBA] + NCF1 + NCF2 + RAC1/RAC2/RAC3 (indirect effect)
  the complex of NOX1 + 125916509 [CYBA] + NCF1 + NCF2 + RAC1/RAC2/RAC3 -> Superoxide (indirect effect)
  Peroxynitrite -> PRKCZ (indirect effect)
  PRKCZ -| MAPK7 (phosphorylation)
  PRKCZ --- PIAS4/125917675 [PIAS4]/125917677 [PIAS4]
  the complex of PIAS4/125917675 [PIAS4]/125917677 [PIAS4] + PRKCZ -> the complex of TP53 + SUMO1 group
  TP53 -| BCL2 (indirect effect)

## Genes
  NQO1 (125916299): NAD(P)H dehydrogenase [quinone] 1 [K00355; EC 1.6.5.2]
  HMOX1 (125919536): heme oxygenase 1 [K00510; EC 1.14.14.18]
  125912286: glutathione S-transferase Mu 3 [K00799; EC 2.5.1.18]
  125912288: glutathione S-transferase Mu 4-like [K00799; EC 2.5.1.18]
  125914029: glutathione S-transferase theta-1 isoform X1 [K00799; EC 2.5.1.18]
  125914031: glutathione S-transferase theta-3-like [K00799; EC 2.5.1.18]
  125914033: glutathione S-transferase theta-1-like [K00799; EC 2.5.1.18]
  125914034: glutathione S-transferase theta-4-like [K00799; EC 2.5.1.18]
  125914630: LOW QUALITY PROTEIN: glutathione S-transferase theta-2B-like [K00799; EC 2.5.1.18]
  MGST1 (125918878): microsomal glutathione S-transferase 1 [K00799; EC 2.5.1.18]
  MGST2 (125923708): microsomal glutathione S-transferase 2 [K00799; EC 2.5.1.18]
  MGST3 (125925943): microsomal glutathione S-transferase 3 [K00799; EC 2.5.1.18]
  GSTO1 (125932940): glutathione S-transferase omega-1 isoform X1 [K00799; EC 2.5.1.18]
  GSTO2 (125932941): glutathione S-transferase omega-2 isoform X1 [K00799; EC 2.5.1.18]
  125938214: glutathione S-transferase-like [K00799; EC 2.5.1.18]
  125938572: LOW QUALITY PROTEIN: glutathione S-transferase A4-like [K00799; EC 2.5.1.18]
  125938573: glutathione S-transferase A2 [K00799; EC 2.5.1.18]
  125938574: glutathione S-transferase A4 [K00799; EC 2.5.1.18]
  125938576: glutathione S-transferase alpha M14-like [K00799; EC 2.5.1.18]
  PIK3CD (125913143): LOW QUALITY PROTEIN: phosphatidylinositol 4,5-bisphosphate 3-kinase catalytic subunit delta isoform [K00922; EC 2.7.1.153]
  PIK3CB (125921289): phosphatidylinositol 4,5-bisphosphate 3-kinase catalytic subunit beta isoform isoform X1 [K00922; EC 2.7.1.153]
  PIK3CA (125921850): phosphatidylinositol 4,5-bisphosphate 3-kinase catalytic subunit alpha isoform [K00922; EC 2.7.1.153]
  PLAT (125923303): tissue-type plasminogen activator [K01343; EC 3.4.21.68]
  125909105: procathepsin L-like isoform X1 [K01365; EC 3.4.22.15]
  125909195: procathepsin L-like [K01365; EC 3.4.22.15]
  125909260: procathepsin L-like [K01365; EC 3.4.22.15]
  125909385: procathepsin L isoform X1 [K01365; EC 3.4.22.15]
  125909644: procathepsin L-like [K01365; EC 3.4.22.15]
  125909870: procathepsin L-like [K01365; EC 3.4.22.15]
  125910034: procathepsin L-like [K01365; EC 3.4.22.15]
  125911719: procathepsin L [K01365; EC 3.4.22.15]
  125918162: 72 kDa type IV collagenase [K01398; EC 3.4.24.24]
  125918164: 72 kDa type IV collagenase [K01398; EC 3.4.24.24]
  MMP9 (125936519): matrix metalloproteinase-9 [K01403; EC 3.4.24.35]
  ASS1 (125922611): argininosuccinate synthase isoform X1 [K01940; EC 6.3.4.5]
  CTNNB1 (125921400): catenin beta 1 [K02105]
  BCL2 (125914709): apoptosis regulator Bcl-2 [K02161]
  CALML4 (125908913): calmodulin-like protein 4 isoform X1 [K02183]
  CALM1 (125909257): calmodulin-1 [K02183]
  CALML6 (125913213): calmodulin-like protein 6 [K02183]
  CALM3 (125915330): calmodulin-3 isoform X1 [K02183]
  125918569: calmodulin-like [K02183]
  125918572: calmodulin-like protein 3 [K02183]
  125923752: calmodulin-like [K02183]
  125931555: calmodulin-alpha-like [K02183]
  CALM2 (125936234): calmodulin-2 isoform X1 [K02183]
  NFKB1 (125923687): nuclear factor NF-kappa-B p105 subunit isoform X1 [K02580]
  PIK3R3 (125913493): phosphatidylinositol 3-kinase regulatory subunit gamma isoform X1 [K02649]
  PIK3R2 (125929237): phosphatidylinositol 3-kinase regulatory subunit beta isoform X1 [K02649]
  PIK3R1 (125935698): phosphatidylinositol 3-kinase regulatory subunit alpha isoform X1 [K02649]
  TNF (125938466): tumor necrosis factor [K03156]
  TNFRSF1A (125918761): tumor necrosis factor receptor superfamily member 1A [K03158]
  125913623: thioredoxin-like [K03671]
  TXN2 (125919548): thioredoxin, mitochondrial [K03671]
  THBD (125936862): thrombomodulin [K03907]
  HSP90AA1 (125909153): heat shock protein HSP 90-alpha [K04079]
  HSP90AB1 (125937878): heat shock protein HSP 90-beta [K04079]
  PDGFA (125928362): platelet-derived growth factor subunit A isoform X1 [K04359]
  FOS (125909334): protein c-Fos [K04379]
  IL1A (125937435): interleukin-1 alpha isoform X1 [K04383]
  IL1R1 (125936904): interleukin-1 receptor type 1 isoform X1 [K04386]
  IL1R2 (125936912): interleukin-1 receptor type 2 [K04387]
  RAC1 (125928294): ras-related C3 botulinum toxin substrate 1 isoform X1 [K04392]
  MAP3K5 (125938936): mitogen-activated protein kinase kinase kinase 5 isoform X1 [K04426; EC 2.7.11.25]
  MAP3K7 (125938695): mitogen-activated protein kinase kinase kinase 7 isoform X1 [K04427; EC 2.7.11.25]
  MAP2K4 (125927589): dual specificity mitogen-activated protein kinase kinase 4 isoform X1 [K04430; EC 2.7.12.2]
  MAP2K7 (125928966): dual specificity mitogen-activated protein kinase kinase 7 isoform X1 [K04431; EC 2.7.12.2]
  MAP2K6 (125926707): dual specificity mitogen-activated protein kinase kinase 6 [K04433; EC 2.7.12.2]
  125916877: mitogen-activated protein kinase 10-like [K04440; EC 2.7.11.24]
  125917114: mitogen-activated protein kinase 10 [K04440; EC 2.7.11.24]
  MAPK8 (125933328): mitogen-activated protein kinase 8 isoform X1 [K04440; EC 2.7.11.24]
  MAPK9 (125935352): mitogen-activated protein kinase 9 isoform X1 [K04440; EC 2.7.11.24]
  MAPK12 (125919741): mitogen-activated protein kinase 12 [K04441; EC 2.7.11.24]
  MAPK11 (125919935): mitogen-activated protein kinase 11 [K04441; EC 2.7.11.24]
  MAPK13 (125937867): mitogen-activated protein kinase 13 [K04441; EC 2.7.11.24]
  MAPK14 (125937868): mitogen-activated protein kinase 14 isoform X1 [K04441; EC 2.7.11.24]
  JUN (125912547): transcription factor Jun [K04448]
  TP53 (125927023): LOW QUALITY PROTEIN: cellular tumor antigen p53 [K04451]
  MEF2C (125935818): myocyte-specific enhancer factor 2C isoform X1 [K04454]
  AKT1 (125909102): RAC-alpha serine/threonine-protein kinase [K04456; EC 2.7.11.1]
  AKT2 (125915806): RAC-beta serine/threonine-protein kinase isoform X1 [K04456; EC 2.7.11.1]
  AKT3 (125925091): RAC-gamma serine/threonine-protein kinase isoform X1 [K04456; EC 2.7.11.1]
  MAP2K5 (125908910): dual specificity mitogen-activated protein kinase kinase 5 isoform X1 [K04463; EC 2.7.12.2]
  MAPK7 (125917734): mitogen-activated protein kinase 7 [K04464; EC 2.7.11.24]
  CHUK (125932873): inhibitor of nuclear factor kappa-B kinase subunit alpha isoform X1 [K04467; EC 2.7.11.10]
  RHOA (125929348): transforming protein RhoA [K04513]
  IL1B (125937410): interleukin-1 beta isoform X1 [K04519]
  BMP4 (125909500): bone morphogenetic protein 4 isoform X1 [K04662]
  ACVR2A (125911887): activin receptor type-2A [K04670; EC 2.7.11.30]
  BMPR2 (125911301): bone morphogenetic protein receptor type-2 [K04671; EC 2.7.11.30]
  BMPR1A (125933324): bone morphogenetic protein receptor type-1A [K04673; EC 2.7.11.30]
  ACVR1 (125911601): activin receptor type-1 [K04675; EC 2.7.11.30]
  IFNG (125919316): interferon gamma [K04687]
  RELA (125912163): transcription factor p65 [K04735]
  TRPV4 (125914043): transient receptor potential cation channel subfamily V member 4 [K04973]
  KDR (125922733): vascular endothelial growth factor receptor 2 isoform X1 [K05098; EC 2.7.10.1]
  VEGFA (125938202): vascular endothelial growth factor A [K05448]
  NFE2L2 (125911807): nuclear factor erythroid 2-related factor 2 isoform X1 [K05638]
  ACTG1 (125926261): actin, cytoplasmic 2 [K05692]
  ACTB (125928308): actin, cytoplasmic 1 [K05692]
  SRC (125936631): proto-oncogene tyrosine-protein kinase Src [K05704; EC 2.7.10.2]
  PTK2 (125924709): focal adhesion kinase 1 isoform X1 [K05725; EC 2.7.10.2]
  SDC1 (125937345): syndecan-1 [K06257]
  CAV1 (125930880): caveolin-1 isoform X1 [K06278]
  PECAM1 (125927362): platelet endothelial cell adhesion molecule isoform X1 [K06471]
  ITGA2B (125926633): integrin alpha-IIb [K06476]
  ITGAV (125911491): integrin alpha-V [K06487]
  ICAM1 (125930551): intercellular adhesion molecule 1 isoform X1 [K06490]
  ITGB3 (125927330): integrin beta-3 [K06493]
  SELE (125925129): E-selectin isoform X1 [K06494]
  VCAM1 (125912343): vascular cell adhesion protein 1 isoform X1 [K06527]
  CDH5 (125916389): cadherin-5 isoform X1 [K06533]
  PRKAA2 (125912556): 5'-AMP-activated protein kinase catalytic subunit alpha-2 [K07198; EC 2.7.11.31]
  PRKAA1 (125935020): 5'-AMP-activated protein kinase catalytic subunit alpha-1 isoform X1 [K07198; EC 2.7.11.31]
  IKBKB (125923306): inhibitor of nuclear factor kappa-B kinase subunit beta isoform X1 [K07209; EC 2.7.11.10]
  IKBKG (125932096): inhibitor of nuclear factor kappa-B kinase subunit gamma [K07210]
  RAC2 (125919577): Ras-related C3 botulinum toxin substrate 2 [K07860]
  RAC3 (125927618): Ras-related C3 botulinum toxin substrate 3 [K07861]
  NOX1 (125931820): NADPH oxidase 1 isoform X1 [K08008]
  125916509: cytochrome b-245 light chain isoform X1 [K08009]
  NCF2 (125925239): neutrophil cytosol factor 2 [K08010]
  NCF1 (125928167): neutrophil cytosol factor 1 isoform X1 [K08011]
  GPC1 (125911000): glypican 1 [K08107]
  MEF2A (125910248): myocyte-specific enhancer factor 2A isoform X1 [K09260]
  HSP90B1 (125919493): endoplasmin isoform X1 [K09487]
  KEAP1 (125930546): kelch-like ECH-associated protein 1 [K10456]
  SUMO1 (125911305): small ubiquitin-related modifier 1 [K12160]
  125911665: small ubiquitin-related modifier 2-like [K12160]
  SUMO3 (125920679): small ubiquitin-related modifier 3 [K12160]
  125923027: small ubiquitin-related modifier 1-like isoform X1 [K12160]
  125923550: small ubiquitin-related modifier 2-like [K12160]
  SUMO2 (125926386): small ubiquitin-related modifier 2 isoform X1 [K12160]
  125929494: small ubiquitin-related modifier 1-like [K12160]
  125931041: small ubiquitin-related modifier 2-like [K12160]
  125931884: small ubiquitin-related modifier 2-like [K12160]
  125933706: small ubiquitin-related modifier 1-like [K12160]
  NPPC (125911071): C-type natriuretic peptide [K12336]
  ARHGEF2 (125925843): rho guanine nucleotide exchange factor 2 [K12791]
  CAV2 (125930882): caveolin-2 [K12958]
  CAV3 (125929595): caveolin-3 [K12959]
  NOS3 (125930302): LOW QUALITY PROTEIN: nitric oxide synthase, endothelial [K13242; EC 1.14.13.39]
  BMPR1B (125922942): bone morphogenetic protein receptor type-1B isoform X1 [K13578; EC 2.7.11.30]
  ACVR2B (125921427): activin receptor type-2B isoform X1 [K13596; EC 2.7.11.30]
  SQSTM1 (125935355): sequestosome-1 isoform X1 [K14381]
  125926808: C-C motif chemokine 2 [K14624]
  125917675: E3 SUMO-protein ligase PIAS4-like [K16065; EC 2.3.2.27]
  125917677: E3 SUMO-protein ligase PIAS4-like [K16065; EC 2.3.2.27]
  PIAS4 (125928858): E3 SUMO-protein ligase PIAS4 isoform X1 [K16065; EC 2.3.2.27]
  SDC2 (125924518): syndecan-2 isoform X1 [K16336]
  SDC4 (125936552): syndecan 4 [K16338]
  EDN1 (125939557): endothelin-1 isoform X1 [K16366]
  PDGFB (125919624): platelet-derived growth factor subunit B isoform X1 [K17386]
  KLF2 (125929176): Krueppel-like factor 2 [K17845]
  PRKCZ (125913204): protein kinase C zeta type isoform X1 [K18952; EC 2.7.11.13]
  DUSP1 (125934994): dual specificity protein phosphatase 1 [K21278; EC 3.1.3.16, 3.1.3.48]
  GSTP1 (125930454): glutathione S-transferase P [K23790; EC 2.5.1.18]
